Lipid IV(A) biosynthesis in Frigoriglobus tundricola

Class: Glycolipid biosynthesis. Proteins placed by automatic annotation (unreviewed entries).

Sub-pathway: lipid IV(A) from (3R)-3-hydroxytetradecanoyl-[acyl-carrier-protein] and UDP-N-acetyl-alpha-D-glucosamine
Step 2 of 6: UDP-3-O-acyl-N-acetylglucosamine deacetylase (EC 3.5.1.108). Genes: lpxC (FTUN_3868, A0A6M5YSP1)
  a UDP-3-O-[(3R)-3-hydroxyacyl]-N-acetyl-alpha-D-glucosamine + H2O = a UDP-3-O-[(3R)-3-hydroxyacyl]-alpha-D-glucosamine + acetate [RHEA:67816]
Step 6 of 6: tetraacyldisaccharide 4'-kinase (EC 2.7.1.130). Genes: lpxK (FTUN_0477, A0A6M5YFZ9)
  a lipid A disaccharide + ATP = a lipid IVA + ADP + H(+) [RHEA:67840]
